Organism: Halocatena pleomorpha. Proteins placed by automatic annotation (unreviewed entries).

Other members. Genes: EIK79_11735 (A0A3P3R915)

Pathway: protein glycosylation (protein modification) in Halocatena pleomorpha.
